Clusters of the STRING functional association network
Organism: Methanobacterium formicicum

Methionine metabolic process, and Homoserine/serine acetyltransferase MetX-like: hom1, metX1, cysD, metE, ahcY, metX2
Arginine biosynthesis: argH, argC, argB, argJ, argG
Phenylalanine, tyrosine and tryptophan biosynthesis, and Histidine metabolism: hisB, trpB2, hisH, hisG1, hisF1, hisE, aroD, aroE, hisI, aroA, hisD, aroC, hisG2, aroH, aroK, hisA, BRM9_RS08210, BRM9_RS08540, hisC, tyrA, trpE, trpG, trpC, trpF, trpB, trpA, trpD, hisF2
Aromatic amino acid family biosynthetic process: trpB2, aroD, aroE, aroA, aroC, aroH, aroK, tyrA, trpE, trpG, trpC, trpF, trpB, trpA, trpD
Amine biosynthetic process: trpE, trpG, trpC, trpF, trpB, trpD
Chorismate biosynthetic process: aroD, aroE, aroA, aroC, aroK
Histidine metabolism: hisB, hisH, hisG1, hisF1, hisE, hisI, hisD, hisG2, hisA, BRM9_RS08210, hisC
Histidine biosynthesis: hisB, hisE, hisI, hisD, hisA, hisC
Carbon fixation pathways in prokaryotes, and Branched-chain amino acid metabolic process: acsA1, ilvE, ilvC, ilvN, ilvB, ilvD, leuA, sdhA, pycA, acs, fumA1, iorB, iorA, sdhB, sucD, aksF, mdh, BRM9_RS03485, acsA2, fumA2, BRM9_RS03950, fumA3, pycB, fumA4, BRM9_RS05525, hdrB2, gdhA, Nit2, acsA3, BRM9_RS07330, aksE, cimA, aksA, aksD, sucC, korC, korB, korA, korD, BRM9_RS10700, BRM9_RS10705, vorB, vorA, vorC, acsA4, BRM9_RS10730, BRM9_RS11525, leuB, leuD, leuC, BRM9_RS11915, BRM9_RS11930
Carbon fixation pathways in prokaryotes, and Valine, leucine and isoleucine degradation: acsA1, sdhA, pycA, acs, fumA1, iorB, iorA, sdhB, sucD, mdh, acsA2, fumA2, BRM9_RS03950, fumA3, pycB, fumA4, BRM9_RS05525, hdrB2, gdhA, Nit2, acsA3, BRM9_RS07330, sucC, korC, korB, korA, korD, BRM9_RS10700, BRM9_RS10705, vorB, vorA, vorC, acsA4, BRM9_RS10730, BRM9_RS11525, BRM9_RS11915, BRM9_RS11930
Carbon fixation pathways in prokaryotes, and Valine, leucine and isoleucine degradation: acsA1, pycA, acs, iorB, iorA, acsA2, pycB, gdhA, Nit2, acsA3, BRM9_RS07330, korC, korB, korA, korD, BRM9_RS10700, BRM9_RS10705, vorB, vorA, vorC, acsA4, BRM9_RS10730, BRM9_RS11525, BRM9_RS11930
Carbon fixation pathways in prokaryotes, and 3-methyl-2-oxobutanoate dehydrogenase (ferredoxin) activity: acsA1, pycA, acs, acsA2, pycB, gdhA, Nit2, acsA3, korC, korB, korA, korD, BRM9_RS10700, BRM9_RS10705, vorB, vorA, vorC, acsA4, BRM9_RS10730
Citrate cycle (TCA cycle), and Acetate-CoA ligase: acsA1, pycA, acs, acsA2, pycB, gdhA, Nit2, acsA3, korC, korB, korA, korD, BRM9_RS10700, BRM9_RS10705
2-oxoglutarate synthase activity, and Thiamin diphosphate-binding fold: korC, korB, korA, korD, BRM9_RS10700, BRM9_RS10705
Carbon fixation, and Pyruvate carboxylase activity: pycA, acs, acsA2, pycB, acsA3
3-methyl-2-oxobutanoate dehydrogenase (ferredoxin) activity, and AMP binding: vorB, vorA, vorC, acsA4, BRM9_RS10730
Tricarboxylic acid cycle, and Fumarase C-terminus: sdhA, fumA1, sdhB, sucD, mdh, fumA2, BRM9_RS03950, fumA3, fumA4, sucC, BRM9_RS11915
Fumarase C-terminus, and Fumarate hydratase (Fumerase): fumA1, mdh, fumA2, fumA3, fumA4
Tricarboxylic acid cycle: sdhA, sdhB, sucD, BRM9_RS03950, sucC
Branched-chain amino acid metabolic process: ilvE, ilvC, ilvN, ilvB, ilvD, leuA, aksF, BRM9_RS03485, aksE, cimA, aksA, aksD, leuB, leuD, leuC
Isoleucine metabolic process: ilvC, ilvN, ilvB, BRM9_RS03485, cimA
Leucine metabolic process, and Hydrolyase LeuD/HacB/DmdB: aksF, aksE, aksA, aksD, leuB, leuD, leuC
Nitrotoluene degradation, and Carbon-monoxide dehydrogenase (acceptor) activity: porC, porD, porA, porB, porE, porF, BRM9_RS04005, cdhE, cdhD, BRM9_RS04020, cdhC, cdhB, cdhA
Carbon-monoxide dehydrogenase (acceptor) activity, and CO dehydrogenase/acetyl-CoA synthase delta subunit: cdhE, cdhD, cdhC, cdhB, cdhA
Nitrotoluene degradation: porC, porD, porA, porB, porE, porF
Propionate metabolic process, and Citrate synthase: BRM9_RS03820, prpD, BRM9_RS04170, BRM9_RS04180, prpB
Glycolysis, and Phosphoenolpyruvate synthase: eno1, fbp, serA, ppsA1, eno2, apgM1, deoC, ppsA2, apgM2, gap, pgk, tpiA
Glycolysis: eno1, deoC, gap, pgk, tpiA
Amine-lyase activity, and Ribokinase/fructokinase: pdxT, pdxS1, rpiA, BRM9_RS06755, prs
Mixed, incl. Nicotinate and nicotinamide metabolism, and Dephosphorylation: nadE, BRM9_RS00585, mtaD, BRM9_RS00600, BRM9_RS01240, mtnA, nadC, nadA, mtnP, BRM9_RS03460, BRM9_RS05475, BRM9_RS05685, BRM9_RS12235, nudC, BRM9_RS06275, BRM9_RS07210, BRM9_RS08225, BRM9_RS08300, gph, ppnK, suhB, BRM9_RS11215, BRM9_RS11230, BRM9_RS11235, BRM9_RS11435, BRM9_RS11445, BRM9_RS11450, fucA
Mixed, incl. Alpha/beta hydrolase fold-1, and Dephosphorylation: BRM9_RS00585, mtaD, BRM9_RS00600, BRM9_RS01240, mtnA, mtnP, BRM9_RS03460, BRM9_RS12235, BRM9_RS06275, BRM9_RS07210, BRM9_RS08225, BRM9_RS08300, gph, BRM9_RS11215, fucA
Haloacid dehalogenase-like hydrolase, and Microbody: BRM9_RS00585, BRM9_RS00600, BRM9_RS03460, BRM9_RS08300, gph
Alpha/beta hydrolase fold-1, and AhpD-like: BRM9_RS01240, BRM9_RS12235, BRM9_RS06275, BRM9_RS07210, BRM9_RS08225, BRM9_RS11215
Pyridine nucleotide metabolic process, and Polyol metabolic process: nadE, nadC, nadA, BRM9_RS05475, BRM9_RS05685, nudC, ppnK, suhB, BRM9_RS11230, BRM9_RS11235
Pyridine nucleotide metabolic process: nadE, BRM9_RS05475, nudC, ppnK, suhB
Quinolinate phosphoribosyl transferase, C-terminal, and NUDIX hydrolase, conserved site: nadC, nadA, BRM9_RS05685, BRM9_RS11230, BRM9_RS11235
CDP-alcohol phosphatidyltransferase, and Polyol metabolic process: pgsA1, ino1, cobZ, BRM9_RS08275, pgsA2
Protein-transporting ATPase activity, and Flavodoxin: BRM9_RS02170, BRM9_RS05130, secD, secF, BRM9_RS05150
Mixed, incl. Oxidative phosphorylation, and Organic hydroxy compound metabolic process: BRM9_RS00515, BRM9_RS00715, BRM9_RS01300, BRM9_RS01305, BRM9_RS01310, BRM9_RS01315, BRM9_RS01320, BRM9_RS02180, BRM9_RS02390, BRM9_RS02450, pgk2B, BRM9_RS02460, BRM9_RS02465, BRM9_RS02470, BRM9_RS02690, ppa, BRM9_RS03595, ahaH, ahaI, ahaK, atpE, ahaC, ahaF, ahaA, ahaB, ahaD, BRM9_RS04230, BRM9_RS04310, BRM9_RS06095, ppa1, BRM9_RS06120, BRM9_RS06770, BRM9_RS07335, truA, BRM9_RS08955, BRM9_RS09030, BRM9_RS09035, rimI, BRM9_RS12310, BRM9_RS09060, uspA5, BRM9_RS09070, BRM9_RS09075, BRM9_RS09870, BRM9_RS10815, BRM9_RS10950, BRM9_RS11790, BRM9_RS11910
Oxidative phosphorylation, and Ketone catabolic process: BRM9_RS00515, BRM9_RS00715, BRM9_RS01300, BRM9_RS01305, BRM9_RS01310, BRM9_RS01315, BRM9_RS01320, BRM9_RS02180, BRM9_RS02390, BRM9_RS02450, pgk2B, BRM9_RS02460, BRM9_RS02465, BRM9_RS02470, BRM9_RS02690, ppa, ahaH, ahaI, ahaK, atpE, ahaC, ahaF, ahaA, ahaB, ahaD, BRM9_RS04230, BRM9_RS04310, BRM9_RS06095, ppa1, BRM9_RS06120, BRM9_RS06770, BRM9_RS07335, truA, BRM9_RS08955, BRM9_RS09030, BRM9_RS09870, BRM9_RS10815, BRM9_RS10950, BRM9_RS11790, BRM9_RS11910
